MapMan bin: Protein homeostasis > ubiquitin-proteasome system > ubiquitin-fold protein conjugation > ubiquitin conjugation (ubiquitylation) > ubiquitin-ligase E3 activities
Species: Physcomitrium patens
Database: MapMan bin assignment (MapMan store resource 542)
Identifier: 19.2.2.1.4
Parent bin: Protein homeostasis > ubiquitin-proteasome system > ubiquitin-fold protein conjugation > ubiquitin conjugation (ubiquitylation)
Child terms with annotated genes: Protein homeostasis > ubiquitin-proteasome system > ubiquitin-fold protein conjugation > ubiquitin conjugation (ubiquitylation) > ubiquitin-ligase E3 activities > HECT-type E3 ligase activities (13); Protein homeostasis > ubiquitin-proteasome system > ubiquitin-fold protein conjugation > ubiquitin conjugation (ubiquitylation) > ubiquitin-ligase E3 activities > U-Box E3 ligase activities (30); Protein homeostasis > ubiquitin-proteasome system > ubiquitin-fold protein conjugation > ubiquitin conjugation (ubiquitylation) > ubiquitin-ligase E3 activities > RING-domain E3 ligase activities (99); Protein homeostasis > ubiquitin-proteasome system > ubiquitin-fold protein conjugation > ubiquitin conjugation (ubiquitylation) > ubiquitin-ligase E3 activities > RBR-type E3 ligase activities (11)

Protein homeostasis > ubiquitin-proteasome system > ubiquitin-fold protein conjugation > ubiquitin conjugation (ubiquitylation) > ubiquitin-ligase E3 activities > HECT-type E3 ligase activities (13):
pp3c10_21040v3.1, pp3c11_25020v3.1, pp3c12_560v3.1, pp3c17_16520v3.1, pp3c17_650v3.1, pp3c24_710v3.1, pp3c25_6380v3.1, pp3c5_10300v3.1, pp3c5_10600v3.1, pp3c5_17090v3.1, pp3c6_23490v3.1, pp3c7_8070v3.1, pp3c7_8076v3.1

Protein homeostasis > ubiquitin-proteasome system > ubiquitin-fold protein conjugation > ubiquitin conjugation (ubiquitylation) > ubiquitin-ligase E3 activities > U-Box E3 ligase activities (30):
- pp3c22_8640v3.1
- pp3c19_3920v3.1
- pp3c13_14550v3.1
- pp3c24_4740v3.1
- pp3c5_12340v3.1
- pp3c1_32770v3.1
- pp3c1_37320v3.1
- pp3c3_32490v3.1
- pp3c18_15360v3.1
- pp3c10_2570v3.1
- pp3c3_12240v3.1
- pp3c17_14150v3.1
- pp3c14_22370v3.1
- pp3c20_16680v3.1
- pp3c18_14130v3.1
- pp3c4_20710v3.1
- pp3c6_15250v3.1
- pp3c14_2850v3.1
- pp3c4_6500v3.1
- pp3c15_2670v3.1
- pp3c10_20630v3.1
- pp3c14_10350v3.1
- pp3c17_580v3.1
- pp3c23_15760v3.1
- pp3c12_4020v3.1
- pp3c18_14340v3.1
- pp3c9_2300v3.1
- pp3c3_24250v3.1
- pp3c20_8020v3.1
- pp3c23_8770v3.1

Protein homeostasis > ubiquitin-proteasome system > ubiquitin-fold protein conjugation > ubiquitin conjugation (ubiquitylation) > ubiquitin-ligase E3 activities > RING-domain E3 ligase activities (99):
pp3c10_17220v3.1 pp3c10_17225v3.1 pp3c10_17530v3.1 pp3c10_22920v3.1 pp3c10_4820v3.1 pp3c11_6970v3.1 pp3c12_18130v3.1 pp3c13_15370v3.1 pp3c13_19370v3.1 pp3c13_21890v3.1 pp3c13_4370v3.1 pp3c13_4710v3.1 pp3c13_6970v3.1 pp3c13_9770v3.1 pp3c14_14600v3.1 pp3c14_20570v3.1 pp3c14_5600v3.1 pp3c14_8800v3.1 pp3c15_14420v3.1 pp3c15_23950v3.1 pp3c16_12380v3.1 pp3c16_2030v3.1 pp3c17_13190v3.1 pp3c17_17830v3.1 pp3c18_12020v3.1
pp3c18_21700v3.1 pp3c18_5860v3.1 pp3c18_7090v3.1 pp3c18_7100v3.1 pp3c18_8870v3.1 pp3c19_13370v3.1 pp3c19_14040v3.1 pp3c19_14050v3.1 pp3c19_21510v3.1 pp3c19_9460v3.1 pp3c1_20780v3.1 pp3c1_29360v3.1 pp3c1_32230v3.1 pp3c1_6070v3.1 pp3c1_9560v3.1 pp3c20_11600v3.1 pp3c20_12240v3.1 pp3c20_19210v3.1 pp3c21_14400v3.1 pp3c21_16510v3.1 pp3c21_17280v3.1 pp3c21_17420v3.1 pp3c22_15440v3.1 pp3c22_15530v3.1 pp3c22_17730v3.1
pp3c22_1990v3.1 pp3c22_7850v3.1 pp3c23_10580v3.1 pp3c23_11570v3.1 pp3c23_1651v3.1 pp3c23_18560v3.1 pp3c24_10150v3.1 pp3c24_14440v3.1 pp3c25_14470v3.1 pp3c25_14500v3.1 pp3c25_14501v3.1 pp3c25_1490v3.1 pp3c26_11650v3.1 pp3c26_6440v3.1 pp3c26_7240v3.1 pp3c27_8350v3.1 pp3c2_12630v3.1 pp3c2_13880v3.1 pp3c2_31820v3.1 pp3c3_10340v3.1 pp3c3_10570v3.1 pp3c3_13100v3.1 pp3c3_21640v3.1 pp3c3_24920v3.1 pp3c3_25900v3.1
pp3c3_28300v3.1 pp3c3_30370v3.1 pp3c3_35340v3.1 pp3c4_11250v3.1 pp3c4_17150v3.1 pp3c4_19240v3.1 pp3c4_24440v3.1 pp3c4_25520v3.1 pp3c4_30240v3.1 pp3c5_17300v3.1 pp3c5_2730v3.1 pp3c5_4170v3.1 pp3c6_18000v3.1 pp3c6_19030v3.1 pp3c6_1960v3.1 pp3c6_21080v3.1 pp3c8_1840v3.1 pp3c8_2090v3.1 pp3c8_23280v3.1 pp3c9_15340v3.1 pp3c9_24340v3.1 pp3c9_3390v3.1 pp3c9_8350v3.1 pp3s52_10v3.1

Protein homeostasis > ubiquitin-proteasome system > ubiquitin-fold protein conjugation > ubiquitin conjugation (ubiquitylation) > ubiquitin-ligase E3 activities > RBR-type E3 ligase activities (11):
pp3c16_13540v3.1 pp3c20_6730v3.1 pp3c23_14640v3.1 pp3c24_15470v3.1 pp3c26_11830v3.1 pp3c3_13290v3.1 pp3c4_29960v3.1 pp3c5_8660v3.1 pp3c6_18080v3.1 pp3c8_11630v3.1 pp3c8_15350v3.1
